Fatty acid biosynthesis in Oryza glumipatula

Class: Lipid metabolism. Proteins placed by automatic annotation (unreviewed entries).

Member: 3-oxoacyl-[acyl-carrier-protein] reductase (EC 1.1.1.100). Genes: OGLUM02G17790 (A0A0D9YSL3), OGLUM04G09360 (A0A0D9ZJQ0)
  a (3R)-hydroxyacyl-[ACP] + NADP(+) = a 3-oxoacyl-[ACP] + NADPH + H(+) [RHEA:17397]
Member: very-long-chain 3-oxoacyl-CoA synthase (EC 2.3.1.199). Genes: OGLUM02G08110 (A0A0D9YP15), OGLUM03G08800 (A0A0D9Z427), OGLUM03G10120 (A0A0D9Z4J9), OGLUM05G27780 (A0A0E0A2Y4), OGLUM06G21160 (A0A0E0ABI0), OGLUM10G02850 (A0A0E0B815), OGLUM11G17980 (A0A0E0BKS8)
  a very-long-chain acyl-CoA + malonyl-CoA + H(+) = a very-long-chain 3-oxoacyl-CoA + CO2 + CoA [RHEA:32727]
Member: very-long-chain (3R)-3-hydroxyacyl-CoA dehydratase (EC 4.2.1.134). Genes: OGLUM01G03510 (A0A0D9Y3A1), OGLUM01G03520 (A0A0D9Y3A8), OGLUM04G05630 (A0A0D9ZI98), OGLUM05G20390 (A0A0E0A0B1), OGLUM08G14340 (A0A0E0AUZ2)
  a very-long-chain (3R)-3-hydroxyacyl-CoA = a very-long-chain (2E)-enoyl-CoA + H2O [RHEA:45812]
Other members. Genes: OGLUM01G21690 (A0A0D9Y9Y8), OGLUM02G32020 (A0A0D9YXU3), OGLUM02G38130 (A0A0D9Z010), OGLUM03G05970 (A0A0D9Z2Z6), OGLUM03G20200 (A0A0D9Z863), OGLUM04G05630 (A0A0D9ZIA0), OGLUM06G10860 (A0A0E0A7V5), OGLUM06G10880 (A0A0E0A7V7), OGLUM06G10900 (A0A0E0A7V9), OGLUM07G02410 (A0A0E0AFR2), OGLUM09G07700 (A0A0E0B1Y9), OGLUM09G17350 (A0A0E0B5G4), OGLUM10G09890 (A0A0E0BAJ3)
